EMBL GEMs Streptomonospora alba YIM 90003, a genome-scale metabolic model of Streptomonospora alba YIM 90003: subsystems with one or two reactions
The model file names no subsystems; reactions are grouped by the subsystem or pathway that their identifiers have in BiGG, VMH, KEGG or MetaCyc, so a group may be only a fragment of its pathway.

1. 2 succinyl 6 hydroxy 2 4 cyclohexadiene 1 carboxylate synthase, EC 2.2.1.9, 2.5.1.64, 4.1.1.71
   2-Oxoglutarate + H+ + Isochorismate → 2-Succinyl-6-hydroxy-2,4-cyclohexadiene-1-carboxylate + CO2 + Pyruvate  (cytosol)
   Genes: WP_040276500.1
Subsystem: Ubiquinone and other terpenoid-quinone biosynthesis

1. 3-oxoadipyl-CoA thiolase, EC 2.3.1.174
   CoA + 3-Oxoadipyl-CoA → Acetyl-CoA + Succinyl-CoA  (cytosol)
   Genes: WP_040273422.1
Subsystem: Benzoate degradation

1. Phosphoacetylglucosamine mutase, EC 5.4.2.3
   N-Acetyl-D-glucosamine 6-phosphate ⇌ N-Acetyl-D-glucosamine 1-phosphate  (cytosol)
   Genes: WP_040274879.1
Subsystem: Aminosugars metabolism

1. Adenylate kinase (Inorganic triphosphate), EC 2.7.4.3
   AMP + Inorganic triphosphate ⇌ ADP + Diphosphate  (cytosol)
   Genes: WP_084723275.1
2. CTP synthase  NH3, EC 6.3.4.2
   ATP + Ammonium + UTP → ADP + CTP + 2 H+ + Phosphate  (cytosol)
   Genes: WP_084723349.1
Subsystem: Nucleotide Metabolism

1. Adenylate kinase (d form)
   DAMP + DATP ⇌ 2 DADP  (cytosol)
   Genes: WP_084723275.1
2. Sulfate adenylyltransferase, EC 2.7.7.4
   ATP + H+ + Sulfate → Adenosine 5'-phosphosulfate + Diphosphate  (cytosol)
   Genes: WP_040269629.1 and WP_040269630.1
Subsystem: Nucleotides

1. Adenosine kinase
   Adenosine + GTP → AMP + GDP + H+  (cytosol)
   Genes: WP_040276587.1
2. Adenosine kinase
   Adenosine + DGTP → AMP + DGDP + H+  (cytosol)
   Genes: WP_040276587.1
Subsystem: Purine synthesis

1. 4 amino 5 hydroxymethyl 2 methylpyrimidine synthetase
   5-amino-1-(5-phospho-D-ribosyl)imidazole + 2 H+ → 4-Amino-5-hydroxymethyl-2-methylpyrimidine + Glycolaldehyde + Phosphate  (cytosol)
   Genes: WP_040271019.1
Subsystem: Thiamine metabolism

1. Phosphoribosylaminoimidazole carboxylase, EC 4.1.1.21
   5-amino-1-(5-phospho-D-ribosyl)imidazole + CO2 ⇌ 5-amino-1-(5-phospho-D-ribosyl)imidazole-4-carboxylate + H+  (cytosol)
   Genes: (WP_040272143.1 and WP_040276182.1) or (WP_040276182.1 and WP_052810124.1)
Subsystem: IMP Biosynthesis

1. Alcohol dehydrogenase Propanal, EC 1.1.1.202
   H+ + NADH + Propanal ⇌ NAD+ + 1-Propanol  (cytosol)
   Genes: WP_040271219.1
2. Methylmalonate-semialdehyde dehydrogenase (propanol), EC 1.2.1.87
   CoA + NAD+ + Propanal ⇌ H+ + NADH + Propanoyl-CoA  (cytosol)
   Genes: WP_084723191.1
Subsystem: 1 2 Propanediol Catabolism

1. S-adenosylmethione:2-demthylmenaquinone methyltransferase (menaquinone 8)
   2-Demethylmenaquinone 8 + S-Adenosyl-L-methionine + H+ → S-Adenosyl-L-homocysteine + Menaquinol 8  (cytosol)
   Genes: WP_040275032.1
Subsystem: Ubiquinone Biosynthesis

1. Arginase, EC 3.5.3.1
   L-Arginine + H2O → Ornithine + Urea  (cytosol)
   Genes: WP_040273732.1
Subsystem: Urea cycle/amino group metabolism

1. Betaine-aldehyde dehydrogenase, EC 1.2.1.8
   Betaine aldehyde + H2O + NAD+ → Glycine betaine + 2 H+ + NADH  (cytosol)
   Genes: WP_040276696.1
2. Glycine-cleavage complex, EC 1.4.4.2
   Glycine + H+ + Lipoylprotein → CO2 + S Aminomethyldihydrolipoylprotein  (cytosol)
   Genes: WP_040272851.1
Subsystem: Glycine, serine and threonine metabolism

1. Beta-glucosidase, EC 3.2.1.74
   H2O + Cellobiose → 2 D-Glucose  (cytosol)
   Genes: WP_052809603.1
2. Alpha glucosidase, EC 3.2.1.20
   H2O + Maltose → 2 D-Glucose  (cytosol)
   Genes: WP_040273533.1
Subsystem: Starch and sucrose metabolism

1. R R  butanediol dehydrogenase, EC 1.1.1.4
   NAD+ + R R 2 3 Butanediol ⇌ H+ + NADH + R Acetoin  (cytosol)
   Genes: WP_040271238.1
2. HCO3 equilibration reaction, EC 4.2.1.1
   CO2 + H2O ⇌ H+ + Bicarbonate  (cytosol)
   Genes: WP_040274198.1 or WP_084722798.1 (can also be spontaneous)
Subsystem: Butanoate metabolism

1. Biotin synthase, EC 2.8.1.6
   Dethiobiotin + 2 Sulfur → Biotin + H+ + Hydrogen sulfide  (cytosol)
   Genes: WP_052809802.1
Subsystem: Coenzymes and prosthetic groups

1. CHOLINE-SULFATASE-RXN, EC 3.1.6.6
   H2O + Choline sulfate → Choline + H+ + Sulfate  (cytosol)
   Genes: WP_040275882.1
Subsystem: Alternate Carbon and Nitrogen source, Amines and Polyamines Metabolism

1. Dihydroneopterin aldolase
   Dihydroneopterin → Glycolaldehyde + 2 Amino 4 hydroxy 6 hydroxymethyl 7 8 dihydropteridine  (cytosol)
2. PABB, EC 2.6.1.85
   Chorismate + Ammonium → 4-amino-4-deoxychorismate + H2O  (cytosol)
   Genes: WP_040273740.1
Subsystem: Folate biosynthesis

1. DHORD3, EC 1.3.3.1
   (S)-Dihydroorotate + Menaquinone 6 ⇌ Orotate + Menaquinol 6  (cytosol)
   Genes: WP_040275578.1
Subsystem: UTP/CTP de novo Synthesis

1. 1,2-Dihydroxy-1,2-dihydrophenylacetyl-CoA Hydratase/Isomerase/Ketothiolase complex
   CoA + 2 H2O + 1,2-Dihydroxy-1,2-dihydrophenylacetyl-CoA → (3S)-3-Hydroxyadipyl-CoA + Acetyl-CoA + H+ + H2  (cytosol)
   Genes: WP_040273114.1 and WP_040273422.1 and WP_052809256.1
Subsystem: Phenylacetyl-CoA pathway

1. GTP cyclohydrolase II
   GTP + 3 H2O → Formate + 2 H+ + Diphosphate + 2 5 Diamino 6 hydroxy 4 5 phosphoribosylamino pyrimidine  (cytosol)
   Genes: WP_040273321.1
2. Diaminohydroxyphosphoribosylaminopyrimidine deaminase
   H+ + H2O + 2 5 Diamino 6 hydroxy 4 5 phosphoribosylamino pyrimidine → 5-Amino-6-(5'-phosphoribosylamino)uracil + Ammonium  (cytosol)
Subsystem: Riboflavin metabolism

1. Endoglucanase (beta-1,4 glc) (extracellular)
   124 H2O + Celluose (n=500 repeating units, beta-1,4 glc) → 125 Cellulose (n=4 repeating units)  (extracellular space)
   Genes: WP_052810075.1
Subsystem: Cellulose Metabolism

1. Formate Dehydrogenase(Ferredoxin dependent)
   CO2 + H+ + Ferredoxin (reduced form 4:2) → Formate + Ferredoxin (oxidized form 4:2)  (cytosol)
   Genes: WP_040273693.1
Subsystem: Wood Ljungadhl Pathway

1. FRDO, EC 1.18.1.2
   NADP+ + Reduced ferredoxin ⇌ H+ + NADPH + Oxidized ferredoxin  (cytosol)
   Genes: WP_040274975.1 and WP_084723286.1
Subsystem: Respiratory chain

1. Glycine cleavage complex, EC 2.1.2.10
   5,6,7,8-Tetrahydrofolate + S Aminomethyldihydrolipoylprotein → 5,10-Methylenetetrahydrofolate + Ammonium + Dihydrolipolprotein  (cytosol)
   Genes: WP_040274662.1 or (WP_040274660.1 and WP_040274662.1)
Subsystem: One carbon pool by folate

1. Glycolate oxidase, EC 1.1.3.15
   Glycolate + O2 → Glyoxylate + Hydrogen peroxide  (cytosol)
   Genes: WP_052809618.1 or WP_084723049.1 or (WP_040273552.1 and WP_040273554.1 and WP_084723152.1)
2. Glyoxylate oxidase
   Glyoxylate + H2O + NAD+ → 2 H+ + NADH + Oxalate  (cytosol)
   Genes: WP_040270883.1 or WP_040274552.1
Subsystem: Glyoxylate and dicarboxylate metabolism

1. Glyoxalase I; Ni-dependent, EC 4.4.1.5
   (R)-S-Lactoylglutathione ⇌ Reduced glutathione + Methylglyoxal  (cytosol)
Subsystem: Calvin cycle/Pentose phosphate pathway

1. Hydroxymethylglutaryl-CoA lyase, EC 4.1.3.4
   Hydroxymethylglutaryl CoA → Acetoacetate + Acetyl-CoA  (cytosol)
   Genes: WP_040275758.1
Subsystem: Terpenoid backbone biosynthesis

1. HSDx, EC 1.1.1.3
   L-Homoserine + NAD+ ⇌ L-Aspartate 4-semialdehyde + H+ + NADH  (cytosol)
   Genes: WP_040275865.1
2. L-allo-Threonine Aldolase, EC 4.1.2.5
   L-Allo-threonine → Acetaldehyde + Glycine  (cytosol)
   Genes: WP_040270699.1
Subsystem: Glycine, serine, alanine, and threonine metabolism

1. Isocitrate transport inout via proton symport
   H+ [extracellular space] + Isocitrate [extracellular space] ⇌ H+ [cytosol] + Isocitrate [cytosol]
   Genes: WP_040272495.1
Subsystem: ICIT transport

1. B-ketoacyl synthetase (palmitate, n-C16:0), EC 2.3.1.85
   Acetyl-CoA + 20 H+ + 7 Malonyl-CoA + 14 NADPH → 7 CO2 + 8 CoA + 6 H2O + Hexadecanoate (n-C16:0) + 14 NADP+  (cytosol)
   Genes: WP_040271721.1 and WP_040272307.1
Subsystem: Fatty acid elongation

1. Potassium transport out via proton antiport
   Potassium [cytosol] + H+ [extracellular space] → H+ [cytosol] + Potassium [extracellular space]
   Genes: WP_040274202.1 or WP_040274204.1 or WP_040274205.1 or WP_040274206.1 or WP_040274207.1 or WP_052809709.1 or WP_084723204.1
2. Nitrite transport, extracellular
   Nitrite [cytosol] → Nitrite [extracellular space]
   Genes: WP_040273762.1
Subsystem: Channel-type facilitator

1. Laminaribiase
   H2O + Laminaribiose → 2 D-Glucose  (cytosol)
   Genes: WP_052809603.1
2. Laminarinase (extracellular)
   14 H2O + Laminarin (n=30 repeat units, beta -1,3 glc) → 15 Laminaribiose  (extracellular space)
   Genes: WP_084723324.1
Subsystem: Laminarine Metabolism

1. Myo Inositol 1 phosphate synthase, EC 5.5.1.4
   D-Glucose 6-phosphate → 1D-myo-Inositol 1-phosphate  (cytosol)
   Genes: WP_040273173.1 or WP_084723131.1
Subsystem: Inositol phosphate metabolism

1. Methylmalonate-semialdehyde dehydrogenase (malonic semialdehyde), EC 1.2.1.27
   CoA + Malonate semialdehyde + NAD+ → Acetyl-CoA + CO2 + NADH  (cytosol)
   Genes: WP_084723191.1
Subsystem: Inositol Metabolism

1. Mannitol dehydrogenase (fructose), EC 1.1.1.67
   NAD+ + D-Mannitol → D-Fructose + H+ + NADH  (cytosol)
   Genes: WP_040271315.1
2. Mannitol dehydrogenase, EC 1.1.1.255
   NAD+ + D-Mannitol ⇌ H+ + D-Mannose + NADH  (cytosol)
   Genes: WP_040271315.1
Subsystem: Mannitol Metabolism

1. MOTS
   Maltoheptaose → Maltooligosyltrehalose  (cytosol)
   Genes: WP_040276735.1
2. MOTH
   H2O + Maltooligosyltrehalose → Maltopentaose + Trehalose  (cytosol)
   Genes: WP_040276733.1
Subsystem: Sugar Metabolism

1. NAPRTase, EC 2.4.2.11
   H+ + Nicotinate + 5-Phospho-alpha-D-ribose 1-diphosphate → Nicotinate D-ribonucleotide + Diphosphate  (cytosol)
   Genes: WP_040275805.1
Subsystem: Nicotinate and nicotinamide metabolism

1. Ammomnium proton dissociation
   H+ + Ammonia ⇌ Ammonium  (cytosol)
   Genes: none (spontaneous)
Subsystem: Other

1. Nucleoside-triphosphatase (ATP), EC 3.6.4.9
   ATP + H2O → ADP + H+ + Phosphate  (cytosol)
   Genes: WP_040271012.1 or WP_040276013.1 or WP_084723100.1
2. ATP maintenance requirement, EC 3.6.1.15, 3.6.1.3, 3.6.1.5
   ATP + H2O → ADP + H+ + Phosphate  (cytosol)
   Genes: none (spontaneous)
Subsystem: Biomass and maintenance functions

1. 5-Oxoproline amidohydrolase (ATP-hydrolysing) (ir), EC 3.5.2.9
   ATP + 2 H2O + 5-Oxoproline → ADP + L-Glutamate + H+ + Phosphate  (cytosol)
   Genes: WP_040273957.1 or WP_052809832.1
Subsystem: Glutathione metabolism

1. Ornithine transport via ABC system, EC 3.6.3.21
   ATP [cytosol] + H2O [cytosol] + Ornithine [extracellular space] → ADP [cytosol] + H+ [cytosol] + Ornithine [cytosol] + Phosphate [cytosol]
   Genes: WP_040269859.1 and WP_040269864.1 and WP_040271048.1
Subsystem: ORN transport

1. Pyruvate dehydrogenase (lipoamide), EC 1.2.4.1
   H+ + Pyruvate + Lipoamide → CO2 + S-Acetyldihydrolipoamide  (cytosol)
   Genes: WP_040275568.1 and WP_040275572.1
2. Pyruvate dehydrogenase (dihydrolipoamide) reversible, EC 2.3.1.12
   CoA + S-Acetyldihydrolipoamide ⇌ Acetyl-CoA + Dihydrolipoamide  (cytosol)
Subsystem: Gluconeogenesis

1. Phenylacetyl-CoA oxygenase/reductase
   H2 + O2 + Phenylacetyl-CoA → 1,2-Dihydroxy-1,2-dihydrophenylacetyl-CoA  (cytosol)
   Genes: WP_040273108.1 and WP_040273112.1 and WP_040274854.1 and WP_052809726.1 and WP_084723127.1
Subsystem: Phenylalanine metabolism

1. Polyphosphate kinase
   ATP + Diphosphate → ADP + Inorganic triphosphate  (cytosol)
   Genes: WP_052809275.1
Subsystem: Respiration

1. 4'-Phosphopantothenate:L-cysteine ligase, EC 6.3.2.5
   D-4'-Phosphopantothenate + ATP + L-Cysteine → N-((R)-4-Phosphopantothenoyl)-L-cysteine + AMP + H+ + Diphosphate  (cytosol)
   Genes: WP_084723141.1
Subsystem: CoA Biosynthesis

1. Pyridoxine oxidase, EC 1.4.3.5
   O2 + Pyridoxine → Hydrogen peroxide + Pyridoxal  (cytosol)
   Genes: WP_040269940.1
Subsystem: Vitamin B6 metabolism

1. Pyridoxal oxidase, EC 1.4.3.5
   2 Hydrogen peroxide + Pyridoxamine → 2 H2O + Ammonium + 0.5 O2 + Pyridoxal  (cytosol)
   Genes: WP_040269940.1
Subsystem: Pyridoxine Metabolism

1. Raffinose transport via ABC system (import)
   ATP [cytosol] + H2O [cytosol] + Raffinose [extracellular space] → ADP [cytosol] + H+ [cytosol] + Phosphate [cytosol] + Raffinose [cytosol]
   Genes: WP_040271405.1 and WP_040273534.1 and WP_040273535.1
Subsystem: ATP-driven transport

1. Raffinose hydrolase, EC 3.2.1.26
   H2O + Raffinose → D-Fructose + Melibiose  (periplasm)
Subsystem: Alternate Carbon source

1. D sorbitol transport in via proton symport
   H+ [extracellular space] + D-Sorbitol [extracellular space] → H+ [cytosol] + D-Sorbitol [cytosol]
Subsystem: Secondary transporters

1. SHCHCS
   Isochorismate + Succinic semialdehyde → 2-Succinyl-6-hydroxy-2,4-cyclohexadiene-1-carboxylate + Pyruvate  (cytosol)
   Genes: WP_040276500.1
2. SHCHF2
   Fe2+ + Sirohydrochlorin 2 → 2 H+ + Siroheme  (cytosol)
   Genes: WP_052810142.1
Subsystem: Cofactor Metabolism

1. Succinyl-coA reductase (NADPH), EC 1.2.1.76
   H+ + NADPH + Succinyl-CoA ⇌ CoA + NADP+ + Succinic semialdehyde  (cytosol)
   Genes: WP_040274595.1
Subsystem: Oxidoreduction of electron transfer metabolites

1. Succinate transport via ABC system
   ATP [cytosol] + H2O [cytosol] + Succinate [extracellular space] → ADP [cytosol] + H+ [cytosol] + Phosphate [cytosol] + Succinate [cytosol]
   Genes: WP_040270903.1
Subsystem: SUCC transport

1. Hydrogen peroxide reductase (thioredoxin), EC 1.11.1.16
   Hydrogen peroxide + Reduced thioredoxin → 2 H2O + Oxidized thioredoxin  (cytosol)
   Genes: (WP_040273163.1 and WP_084722885.1) or (WP_040276052.1 and WP_084722885.1) or (WP_052809963.1 and WP_084722885.1)
Subsystem: Cofactor and Prosthetic Group Metabolism

1. Tryptophan transaminase, EC 2.6.1.27
   2-Oxoglutarate + L-Tryptophan ⇌ L-Glutamate + Indolepyruvate  (cytosol)
   Genes: WP_040271691.1 or WP_040275115.1 or WP_052809645.1
Subsystem: Tryptophan metabolism

1. UDP-N-acetyl-D-glucosamine 2-epimerase (Hydrolysis), EC 5.1.3.7
   H2O + UDP-N-acetyl-D-glucosamine → N-Acetyl-D-mannosamine + H+ + UDP  (cytosol)
   Genes: WP_084722923.1
Subsystem: Aminosugar metabolism

1. Uricase, EC 1.7.3.3
   2 H2O + O2 + Urate → Allantoin + CO2 + Hydrogen peroxide  (cytosol)
   Genes: WP_040273510.1
Subsystem: Nucleotides and nucleic acids